# Photosynthesis - Hevea brasiliensis (rubber tree)
KEGG pathway hbr00195
Organism: Hevea brasiliensis (rubber tree) (Eukaryotes > Plants > Eudicots > Spurge family)
The steps and any description are KEGG's general ones. This genome's genes are matched to them by orthology.
Class: Metabolism > Energy metabolism

Reactions
* Plastoquinol + Oxidized plastocyanin => Plastoquinone + Reduced plastocyanin. Plastoquinol + 2 Oxidized plastocyanin + 2 H+ <=> Plastoquinone + 2 Reduced plastocyanin + 4 H+ (R03817, EC 7.1.1.6). Catalysed by cytochrome b6-f complex iron-sulfur subunit: 110656423.
* Plastoquinone + H2O => Plastoquinol + Oxygen. 2 H2O + 2 Plastoquinone + 4 hn <=> Oxygen + 2 Plastoquinol (R09503, EC 1.10.3.9). Catalysed by photosystem II P680 reaction center D1 protein: 110668827, psbA (10351963); photosystem II P680 reaction center D2 protein: psbD (10351973).
* Reduced plastocyanin + Oxidized ferredoxin => Oxidized plastocyanin + Reduced ferredoxin. Reduced plastocyanin + Oxidized ferredoxin + hn <=> Oxidized plastocyanin + Reduced ferredoxin (R09542, EC 1.97.1.12). Catalysed by photosystem I P700 chlorophyll a apoprotein A1: psaA (10351904); photosystem I P700 chlorophyll a apoprotein A2: psaB (10351903); photosystem I iron-sulfur center: psaC (10351953).

Other genes on the map
* psbB (10351929): photosystem II 47 kDa protein [K02704]
* 110667459: uncharacterized protein LOC110667459 [K02705]
* psbC (10351900): photosystem II 44 kDa protein [K02705]
* psbE (10351921): photosystem II protein V [K02707]
* psbF (10351920): photosystem II protein VI [K02708]
* psbH (10351932): photosystem II phosphoprotein [K02709]
* psbI (10351889): photosystem II protein I [K02710]
* psbJ (10351918): photosystem II protein J [K02711]
* psbK (10351965): photosystem II protein K [K02712]
* psbL (10351919): photosystem II protein L [K02713]
* psbM (10351969): photosystem II protein M [K02714]
* 110658098: oxygen-evolving enhancer protein 1, chloroplastic [K02716]
* 110662818: psbP-like protein 1, chloroplastic isoform X1 [K02717]
* 110665059: oxygen-evolving enhancer protein 2, chloroplastic-like isoform X1 [K02717]
* 110663460: oxygen-evolving enhancer protein 2, chloroplastic-like [K02717]
* 110643059: psbP-like protein 1, chloroplastic [K02717]
* 110653638: photosynthetic NDH subunit of lumenal location 3, chloroplastic-like [K08901]
* 110672598: photosynthetic NDH subunit of lumenal location 2, chloroplastic [K08901]
* 110645778: photosynthetic NDH subunit of lumenal location 3, chloroplastic-like [K08901]
* 110632738: photosynthetic NDH subunit of lumenal location 3, chloroplastic-like [K08901]
* 110634771: oxygen-evolving enhancer protein 3-2, chloroplastic-like [K08901]
* 110638179: photosystem II 10 kDa polypeptide, chloroplastic-like [K03541]
* 110640190: photosystem II 10 kDa polypeptide, chloroplastic-like [K03541]
* 110643801: photosystem II 22 kDa protein, chloroplastic [K03542]
* 110640435: photosystem II 22 kDa protein, chloroplastic-like [K03542]
* psbT (10351930): photosystem II protein T [K02718]
* 110659650: photosystem II reaction center W protein, chloroplastic isoform X1 [K02721]
* 110647336: photosystem II reaction center W protein, chloroplastic-like [K02721]
* 110655465: photosystem II core complex proteins psbY, chloroplastic-like [K02723]
* 110646023: photosystem II core complex proteins psbY, chloroplastic-like [K02723]
* psbZ (10351974): photosystem II protein Z [K02724]
* 110638792: photosystem II repair protein PSB27-H1, chloroplastic-like [K08902]
* 110655659: photosystem II reaction center PSB28 protein, chloroplastic-like [K08903]
* 110639661: photosystem II reaction center PSB28 protein, chloroplastic-like [K08903]
* 110673192: photosystem I reaction center subunit II, chloroplastic-like [K02692]
* 110664955: photosystem I reaction center subunit II, chloroplastic-like [K02692]
* 110643295: photosystem I reaction center subunit II, chloroplastic-like [K02692]
* 110647039: photosystem I reaction center subunit IV A, chloroplastic-like [K02693]
* 110641739: photosystem I reaction center subunit IV A, chloroplastic-like [K02693]
* 110657255: photosystem I reaction center subunit III, chloroplastic-like [K02694]
* 110663259: photosystem I reaction center subunit III, chloroplastic-like [K02694]
* 110636522: photosystem I reaction center subunit V, chloroplastic [K08905]
* 110644345: photosystem I reaction center subunit VI, chloroplastic-like isoform X1 [K02695]
* 110645940: photosystem I reaction center subunit VI-2, chloroplastic-like [K02695]
* psaI (10351914): photosystem I subunit VIII [K02696]
* psaJ (10351984): photosystem I subunit IX [K02697]
* 110637857: photosystem I reaction center subunit psaK, chloroplastic [K02698]
* 110665650: photosystem I reaction center subunit XI, chloroplastic-like [K02699]
* 110633361: LOW QUALITY PROTEIN: photosystem I reaction center subunit XI, chloroplastic [K02699]
* 110644300: photosystem I reaction center subunit N, chloroplastic [K02701]
* 110663109: photosystem I subunit O [K14332]
* 110640145: photosystem I subunit O-like [K14332]
* 110668830: uncharacterized protein LOC110668830 [K02634]
* petA (10351917): cytochrome f [K02634]
* 110657141: uncharacterized protein LOC110657141 [K02635]
* petB (10351933): cytochrome b6 [K02635]
* petD (10351934): cytochrome b6/f complex subunit IV [K02637]
* petG (10351923): cytochrome b6/f complex subunit V [K02640]
* petN (10351891): cytochrome b6/f complex subunit VIII [K03689]
* 110661030: plastocyanin [K02638]
* 110653889: ferredoxin-like [K02639]
* 110655255: ferredoxin-1, chloroplastic-like [K02639]
* 110663142: ferredoxin, root R-B2-like [K02639]
* 110671074: uncharacterized protein LOC110671074 [K02639]
* 110657479: ferredoxin-3, chloroplastic [K02639]
* 110662440: ferredoxin, root R-B2-like [K02639]
* 110640640: ferredoxin-like [K02639]
* 110648032: ferredoxin--NADP reductase, root isozyme, chloroplastic-like [K02641; EC 1.18.1.2]
* 110655885: ferredoxin--NADP reductase, leaf isozyme, chloroplastic-like [K02641; EC 1.18.1.2]
* 110663903: ferredoxin--NADP reductase, leaf isozyme, chloroplastic [K02641; EC 1.18.1.2]
* 110638737: ferredoxin--NADP reductase, root-type isozyme, chloroplastic-like [K02641; EC 1.18.1.2]
* 110663535: cytochrome c6, chloroplastic isoform X1 [K08906]
* atpE (10351982): ATP synthase CF1 epsilon subunit [K02114]
* atpB (10351911): ATP synthase CF1 beta subunit [K02112; EC 7.1.2.2, 7.2.2.1]
* 110673463: ATP synthase gamma chain, chloroplastic-like [K02115]
* 110639474: ATP synthase gamma chain, chloroplastic [K02115]
* atpA (10351898): ATP synthase CF1 alpha subunit [K02111; EC 7.1.2.2, 7.2.2.1]
* 110672114: ATP synthase delta chain, chloroplastic-like [K02113]
* 110663771: ATP synthase delta chain, chloroplastic [K02113]
* atpF (10351897): ATP synthase CF0 B subunit [K02109]
* 110654029: ATP synthase subunit b', chloroplastic [K02109]
* 110654520: uncharacterized protein LOC110654520 [K02109]
* atpH (10351896): ATP synthase CF0 C subunit [K02110]
* atpI (10351895): ATP synthase CF0 A subunit [K02108]

Modules complete in this genome
* F-type ATPase, prokaryotes and chloroplasts (M00157)
* Photosystem II (M00161)
* Photosystem I (M00163)
